Clusters of the STRING functional association network
Organism: Enterococcus avium

Mixed, incl. Leucyl-tRNA synthetase, Domain 2, and Folate biosynthesis: valS, OJG20652.1, OJG20653.1, OJG20654.1, OJG20655.1
Nickel cation transmembrane transporter activity, and Peptide transport: OJG23694.1, OJG23695.1, OJG23696.1, OJG23697.1, OJG23698.1
beta-Lactam resistance: OJG22908.1, OJG22910.1, OJG22911.1, OJG22912.1, OJG22913.1
Mixed, incl. ECF-type riboflavin transporter, S component: OJG22465.1, OJG22466.1, OJG22468.1, OJG22471.1, OJG22472.1
Mixed, incl. OsmC-like protein, and Suppression of autophagy: OJG22291.1, OJG21858.1, OJG21859.1, OJG23818.1, OJG20693.1, OJG18275.1, OJG18276.1
Bacterial microcompartment, and Iron-containing alcohol dehydrogenase: OJG22493.1, EutH, OJG22495.1, OJG22496.1, OJG22498.1, OJG22499.1, OJG22500.1, EutL, eutC, EutB, EutA, OJG22505.1, OJG22322.1, EutP, OJG22325.1, PduB, PduC, PduD, PduE, OJG22330.1, OJG22331.1, OJG22332.1, OJG22333.1, EutJ, PduM, OJG22337.1, OJG22338.1, OJG22339.1, OJG22340.1, OJG22099.1, OJG22102.1, OJG22103.1, OJG22104.1, OJG22105.1, EutJ-2, OJG22107.1, OJG22108.1, OJG22109.1, OJG22110.1, cutD, cutC-2, OJG22113.1, OJG22114.1, OJG22115.1, OJG22116.1, OJG22117.1, EutM, OJG21852.1, OJG21138.1, OJG17959.1, OJG17780.1, OJG15557.1, OJG15559.1
Bacterial microcompartment, and Iron-containing alcohol dehydrogenase: OJG22499.1, OJG22325.1, PduB, PduC, PduD, PduE, OJG22330.1, OJG22331.1, OJG22332.1, OJG22333.1, EutJ, PduM, OJG22337.1, OJG22338.1, OJG22339.1, OJG22340.1, OJG22099.1, OJG22102.1, OJG22103.1, OJG22104.1, OJG22105.1, EutJ-2, OJG22107.1, OJG22108.1, OJG22109.1, OJG22110.1, cutD, cutC-2, OJG22113.1, OJG22114.1, OJG22115.1, OJG22116.1, OJG22117.1, EutM, OJG21852.1, OJG21138.1, OJG17959.1, OJG17780.1, OJG15557.1
Bacterial microcompartment, and Iron-containing alcohol dehydrogenase: OJG22499.1, OJG22325.1, PduB, PduC, PduD, PduE, OJG22330.1, OJG22331.1, OJG22332.1, OJG22333.1, EutJ, PduM, OJG22337.1, OJG22338.1, OJG22339.1, OJG22340.1, OJG22108.1, OJG21852.1, OJG21138.1, OJG17959.1, OJG17780.1, OJG15557.1
Mixed, incl. Diol catabolic process, and Ethanolamine catabolic process: PduB, PduC, PduD, PduE, OJG22330.1, OJG22331.1, OJG22332.1, EutJ, PduM, OJG22337.1, OJG22338.1
Dehydratase medium subunit, and Cobalamin binding: PduB, PduC, PduD, PduE, OJG22330.1, OJG22331.1
Aldehyde dehydrogenase family, and Iron-containing alcohol dehydrogenase: OJG22499.1, OJG22339.1, OJG22340.1, OJG22108.1, OJG21852.1, OJG15557.1
Mixed, incl. Mismatch repair, and SOS response: dinB, HolB, dnaX, HolA, OJG22286.1, sbcD, OJG22368.1, OJG22369.1, OJG21901.1, XerS-2, uvrB, uvrA, OJG21689.1, PcrA, ligA, polC, OJG21187.1, cshA, OJG20875.1, OJG20843.1, OJG20695.1, OJG20504.1, OJG19721.1, lexA, OJG18670.1, dnaG, OJG23709.1, recA, leuS, OJG17016.1, dnaA, DnaN, YaaA, recF, gyrB, gyrA, Ssb, DnaB, uvrC, ruvA, ruvB, OJG16003.1, OJG16006.1, RecQ, OJG15174.1, topA
Mixed, incl. Mismatch repair, and SOS response: dinB, HolB, dnaX, HolA, OJG22286.1, sbcD, OJG22368.1, OJG22369.1, uvrB, uvrA, OJG21689.1, PcrA, ligA, polC, OJG21187.1, cshA, OJG20875.1, OJG20843.1, OJG20695.1, OJG20504.1, OJG19721.1, lexA, OJG18670.1, dnaG, OJG23709.1, recA, leuS, OJG17016.1, dnaA, DnaN, YaaA, recF, gyrB, gyrA, Ssb, DnaB, uvrC, RecQ, OJG15174.1, topA
Bacterial microcompartment, and Radical SAM superfamily: OJG22103.1, OJG22104.1, OJG22105.1, EutJ-2, OJG22107.1, OJG22109.1, OJG22110.1, cutD, cutC-2, OJG22113.1, OJG22114.1, OJG22115.1, OJG22116.1, OJG22117.1
Mixed, incl. Radical SAM superfamily, and Structural constituent of carboxysome: cutD, cutC-2, OJG22113.1, OJG22114.1, OJG22115.1, OJG22117.1
Mixed, incl. DNA replication, and DNA topological change: dinB, HolB, dnaX, HolA, OJG22286.1, sbcD, OJG22368.1, OJG22369.1, polC, cshA, OJG20504.1, lexA, OJG18670.1, dnaG, recA, leuS, OJG17016.1, dnaA, DnaN, YaaA, recF, gyrB, gyrA, Ssb, DnaB, RecQ, OJG15174.1, topA
Mixed, incl. EutQ-like cupin domain, and Ethanolamine utilisation protein EutN/carboxysome: OJG22103.1, OJG22104.1, OJG22105.1, OJG22109.1, OJG22110.1
Mixed, incl. Helicase superfamily c-terminal domain, and Topoisomerase DNA binding C4 zinc finger: OJG22286.1, sbcD, OJG22368.1, OJG22369.1, cshA, OJG20504.1, OJG18670.1, leuS, Ssb, RecQ, topA
Bacterial microcompartment, and Ethanolamine ammonia-lyase complex: OJG22493.1, EutH, OJG22495.1, OJG22500.1, EutL, eutC, EutB, EutA, OJG22505.1, OJG22322.1, EutP, OJG15559.1
Ethanolamine ammonia-lyase complex, and Ethanolamine catabolic process: OJG22500.1, EutL, eutC, EutB, EutA
Mixed, incl. RecQ zinc-binding, and RNA helicase activity: sbcD, OJG22368.1, OJG22369.1, cshA, OJG18670.1, RecQ
Mixed, incl. Electron transport, and Prenyltransferase activity: rnfD, rnfC, OJG22346.1, OJG22347.1, OJG21872.1, CydB, CydD, CydC, OJG21816.1, OJG21563.1, OJG21564.1, OJG21565.1, OJG21566.1, OJG21567.1, OJG21568.1, MenA, MenA-2, OJG21067.1, rnfB, rnfA, rnfE, rnfG, rnfD-2, rnfC-2, OJG17355.1, OJG17356.1, OJG17357.1
Mixed, incl. Prenyltransferase activity, and NADH oxidation: OJG21872.1, CydB, CydD, CydC, OJG21816.1, OJG21563.1, OJG21564.1, OJG21565.1, OJG21566.1, OJG21567.1, OJG21568.1, MenA, MenA-2, OJG17355.1, OJG17356.1, OJG17357.1
Mixed, incl. Cytochrome complex, and Sulfur compound transport: OJG21872.1, CydB, CydD, CydC, OJG17355.1, OJG17356.1, OJG17357.1
Mixed, incl. NusG domain II, and NADH oxidation: OJG21563.1, OJG21564.1, OJG21565.1, OJG21566.1, OJG21567.1
Electron transport, and 4Fe-4S dicluster domain: rnfD, rnfC, OJG22346.1, OJG22347.1, OJG21067.1, rnfB, rnfA, rnfE, rnfG, rnfD-2, rnfC-2
Electron transport: rnfB, rnfA, rnfE, rnfG, rnfD-2
Glycerol metabolic process, and Iron-containing alcohol dehydrogenase: DhaM, DhaL, DhaK, OJG21574.1, OJG23824.1, OJG23891.1, OJG20460.1, OJG20461.1, OJG17358.1, OJG17359.1, OJG17360.1, OJG17361.1, OJG17289.1, DhaM-2, OJG17294.1, OJG17295.1, OJG17296.1, OJG17297.1, OJG17298.1, OJG17299.1, OJG17101.1, OJG15538.1
Glycerol metabolic process, and Transketolase, thiamine diphosphate binding domain: DhaM, DhaL, DhaK, OJG20460.1, OJG20461.1, OJG17289.1, DhaM-2, OJG17294.1, OJG17295.1, OJG17296.1, OJG17297.1, OJG17298.1, OJG17299.1, OJG17101.1
Phosphoenolpyruvate-glycerone phosphotransferase activity, and Glycerone kinase activity: DhaM, DhaL, DhaK, DhaM-2, OJG17101.1
Mixed, incl. Glycerone kinase activity, and Transketolase, thiamine diphosphate binding domain: OJG17294.1, OJG17295.1, OJG17296.1, OJG17297.1, OJG17298.1, OJG17299.1
Glycerol-3-phosphate responsive antiterminator, and BFD-like [2Fe-2S] binding domain: OJG23824.1, OJG17358.1, OJG17359.1, OJG17360.1, OJG17361.1
Mixed, incl. D-Arginine and D-ornithine metabolism, and Phosphate acetyl/butaryl transferase: OJG21850.1, OJG21851.1, OJG21853.1, buk, OJG21856.1, OJG14702.1, OJG14703.1, OJG14704.1, OJG14705.1, OJG14706.1, OJG14707.1, OJG14708.1, OJG14709.1
D-Arginine and D-ornithine metabolism, and Side of membrane: OJG14702.1, OJG14703.1, OJG14704.1, OJG14705.1, OJG14706.1, OJG14707.1, OJG14709.1
Mixed, incl. Phosphate acetyl/butaryl transferase, and NlpC/P60 family: OJG21850.1, OJG21851.1, OJG21853.1, buk, OJG21856.1
Mostly uncharacterized, incl. DUF218 domain, and MazG nucleotide pyrophosphohydrolase domain: OJG21977.1, OJG21978.1, OJG21585.1, OJG21586.1, OJG21587.1, OJG21588.1, OJG21589.1, OJG21189.1, OJG21190.1, OJG21191.1, OJG23838.1, OJG23839.1, OJG20469.1, OJG20470.1, OJG17095.1, OJG17096.1
Mixed, incl. Aminoacyl-tRNA editing domain, and Cyclic nucleotide-monophosphate binding domain: OJG21585.1, OJG21586.1, OJG21587.1, OJG21588.1, OJG21589.1
Mixed, incl. DUF218 domain, and MazG nucleotide pyrophosphohydrolase domain: OJG21977.1, OJG21978.1, OJG21189.1, OJG21190.1, OJG21191.1, OJG17095.1, OJG17096.1
Mixed, incl. Tripeptidase activity, and Amino acid:sodium symporter activity: OJG21967.1, OJG21968.1, OJG21969.1, OJG21970.1, OJG21971.1, OJG21972.1, OJG21973.1
Mixed, incl. Substrate binding domain of ABC-type glycine betaine transport system, and Domain in cystathionine beta-synthase and other proteins.: OJG22614.1, OJG22615.1, OJG22616.1, OJG22449.1, OJG22450.1, OJG23819.1, OJG23820.1, OJG23821.1, OJG23822.1, OJG20532.1, OJG20533.1, OJG20534.1, OJG20535.1, OJG23450.1, OJG23451.1, OJG23452.1, OJG23496.1, OJG23497.1, OJG23499.1
